Peptidoglycan recycling in Pedobacter lusitanus

Class: Cell wall biogenesis. Proteins placed by automatic annotation (unreviewed entries).

Member: anhydro-N-acetylmuramic acid kinase (EC 2.7.1.170). Genes: anmK (TH53_21470, A0A0D0FS45)
  1,6-anhydro-N-acetyl-beta-muramate + ATP + H2O = N-acetyl-D-muramate 6-phosphate + ADP + H(+) [RHEA:24952]
